RNA biosynthesis > organelle machinery > RNA polymerase activities > plastid-encoded RNA polymerase (PEP) complex > essential co-factor components > component PAP2/TAC2
Carica papaya, MapMan bin assignment (PLAZA 5.0)

Identifier: 15.6.1.2.2.2
Parent bin: RNA biosynthesis > organelle machinery > RNA polymerase activities > plastid-encoded RNA polymerase (PEP) complex > essential co-factor components

Genes assigned to this bin (1):
- Cpa.g.sc35.13
